Citrate cycle (TCA cycle) - Xylanimonas protaetiae
KEGG pathway xya00020
Organism: Xylanimonas protaetiae (Prokaryotes > Bacteria > Actinomycetota > Xylanimonas)
Derived from the reference map by orthology, which does not show that the pathway is active here.
Class: Metabolism > Carbohydrate metabolism

Citrate cycle (TCA cycle, Krebs cycle) (module M00009, complete in this genome):
(1) Acetyl-CoA + Oxaloacetate <=> Citrate. Citrate + CoA <=> Acetyl-CoA + H2O + Oxaloacetate (R00351, EC 2.3.3.1, 2.3.3.5). Catalysed by citrate synthase: ET471_10020; 2-methylcitrate synthase: ET471_01245.
(2) Citrate <=> Isocitrate. Citrate <=> cis-Aconitate + H2O (R01325, EC 4.2.1.3). Catalysed by aconitate hydratase A / 2-methylisocitrate dehydratase: ET471_15340. Then: Isocitrate <=> cis-Aconitate + H2O (R01900, EC 4.2.1.3). Catalysed by aconitate hydratase A / 2-methylisocitrate dehydratase: ET471_15340. Alternatively: Citrate <=> Isocitrate (R01324, EC 4.2.1.3). Catalysed by aconitate hydratase A / 2-methylisocitrate dehydratase: ET471_15340.
(3) Isocitrate => 2-Oxoglutarate. Isocitrate + NADP+ <=> Oxalosuccinate + NADPH + H+ (R01899, EC 1.1.1.42). Catalysed by isocitrate dehydrogenase: ET471_03930. Then: Oxalosuccinate <=> 2-Oxoglutarate + CO2 (R00268, EC 1.1.1.42). Catalysed by isocitrate dehydrogenase: ET471_03930. Alternatively: Isocitrate + NADP+ <=> 2-Oxoglutarate + CO2 + NADPH + H+ (R00267, EC 1.1.1.42). Catalysed by isocitrate dehydrogenase: ET471_03930.
(4) 2-Oxoglutarate + Enzyme N6-(lipoyl)lysine => [Dihydrolipoyllysine-residue succinyltransferase] S-succinyldihydrolipoyllysine. 2-Oxoglutarate + Thiamin diphosphate <=> 3-Carboxy-1-hydroxypropyl-ThPP + CO2 (R00621, EC 1.2.4.2). Catalysed by multifunctional 2-oxoglutarate metabolism enzyme: ET471_01290. Then: 3-Carboxy-1-hydroxypropyl-ThPP + Enzyme N6-(lipoyl)lysine <=> [Dihydrolipoyllysine-residue succinyltransferase] S-succinyldihydrolipoyllysine + Thiamin diphosphate (R03316, EC 1.2.4.2). Catalysed by multifunctional 2-oxoglutarate metabolism enzyme: ET471_01290. Alternatively: 2-Oxoglutarate + Enzyme N6-(lipoyl)lysine <=> [Dihydrolipoyllysine-residue succinyltransferase] S-succinyldihydrolipoyllysine + CO2 (R01700, EC 1.2.4.2). Catalysed by multifunctional 2-oxoglutarate metabolism enzyme: ET471_01290.
(5) [Dihydrolipoyllysine-residue succinyltransferase] S-succinyldihydrolipoyllysine <=> Succinyl-CoA + Enzyme N6-(dihydrolipoyl)lysine. Succinyl-CoA + Enzyme N6-(dihydrolipoyl)lysine <=> CoA + [Dihydrolipoyllysine-residue succinyltransferase] S-succinyldihydrolipoyllysine (R02570, EC 2.3.1.61). Catalysed by multifunctional 2-oxoglutarate metabolism enzyme: ET471_01290.
(6) Enzyme N6-(dihydrolipoyl)lysine <=> Enzyme N6-(lipoyl)lysine. Enzyme N6-(dihydrolipoyl)lysine + NAD+ <=> Enzyme N6-(lipoyl)lysine + NADH + H+ (R07618, EC 1.8.1.4). Catalysed by dihydrolipoyl dehydrogenase: lpdA (ET471_00180).
(7) Succinyl-CoA <=> Succinate. ATP + Succinate + CoA <=> ADP + Orthophosphate + Succinyl-CoA (R00405, EC 6.2.1.5). Catalysed by succinyl-CoA synthetase alpha subunit: sucD (ET471_09125); succinyl-CoA synthetase beta subunit: ET471_09120.
(8) Succinate <=> Fumarate. Quinone + Succinate <=> Hydroquinone + Fumarate (R02164, EC 1.3.5.1). Catalysed by succinate dehydrogenase flavoprotein subunit: ET471_09525, ET471_10105, ET471_16935; succinate dehydrogenase iron-sulfur subunit: ET471_10100, ET471_16940; succinate dehydrogenase cytochrome b subunit: sdhC (ET471_10115); succinate dehydrogenase membrane anchor subunit: sdhD (ET471_10110); succinate dehydrogenase flavoprotein subunit: ET471_06190; succinate dehydrogenase iron-sulfur subunit: ET471_06195.
(9) Fumarate <=> (S)-Malate. (S)-Malate <=> Fumarate + H2O (R01082, EC 4.2.1.2). Catalysed by fumarate hydratase, class II: ET471_09845.
(10) (S)-Malate => Oxaloacetate. (S)-Malate + Quinone <=> Oxaloacetate + Hydroquinone (R00361, EC 1.1.5.4). Catalysed by malate dehydrogenase (quinone): mqo (ET471_17070).

Pyruvate oxidation, pyruvate => acetyl-CoA (module M00307, complete in this genome):
(1) Pyruvate + Thiamin diphosphate => 2-(alpha-Hydroxyethyl)thiamine diphosphate. Pyruvate + Thiamin diphosphate <=> 2-(alpha-Hydroxyethyl)thiamine diphosphate + CO2 (R00014, EC 1.2.4.1). Catalysed by pyruvate dehydrogenase E1 component: aceE (ET471_16450).
(2) 2-(alpha-Hydroxyethyl)thiamine diphosphate + Enzyme N6-(lipoyl)lysine <=> [Dihydrolipoyllysine-residue acetyltransferase] S-acetyldihydrolipoyllysine + Thiamin diphosphate (R03270, EC 1.2.4.1). Catalysed by pyruvate dehydrogenase E1 component: aceE.
(3) [Dihydrolipoyllysine-residue acetyltransferase] S-acetyldihydrolipoyllysine <=> Acetyl-CoA + Enzyme N6-(dihydrolipoyl)lysine. Acetyl-CoA + Enzyme N6-(dihydrolipoyl)lysine <=> CoA + [Dihydrolipoyllysine-residue acetyltransferase] S-acetyldihydrolipoyllysine (R02569, EC 2.3.1.12). Catalysed by pyruvate dehydrogenase E2 component (dihydrolipoyllysine-residue acetyltransferase): sucB (ET471_15925).
Alternative to steps 1-3: Pyruvate => Acetyl-CoA. Pyruvate + CoA + NAD+ <=> Acetyl-CoA + CO2 + NADH + H+ (R00209, EC 1.2.1.104). Catalysed by pyruvate dehydrogenase E1 component: aceE; dihydrolipoyl dehydrogenase: lpdA; pyruvate dehydrogenase E2 component (dihydrolipoyllysine-residue acetyltransferase): sucB.
(4) Enzyme N6-(dihydrolipoyl)lysine <=> Enzyme N6-(lipoyl)lysine. Reaction R07618 (lpdA), as in step 6 of module M00009.

Further reactions:
Oxaloacetate => Phosphoenolpyruvate. GTP + Oxaloacetate <=> GDP + Phosphoenolpyruvate + CO2 (R00431, EC 4.1.1.32). Catalysed by phosphoenolpyruvate carboxykinase (GTP): ET471_07415.
Oxaloacetate => Phosphoenolpyruvate. ITP + Oxaloacetate <=> IDP + Phosphoenolpyruvate + CO2 (R00726, EC 4.1.1.32). Catalysed by phosphoenolpyruvate carboxykinase (GTP): ET471_07415.

Modules complete in this genome:
Citrate cycle, first carbon oxidation, oxaloacetate => 2-oxoglutarate (M00010)
Citrate cycle, second carbon oxidation, 2-oxoglutarate => oxaloacetate (M00011)
Citrate cycle (TCA cycle, Krebs cycle) (M00009)
Pyruvate oxidation, pyruvate => acetyl-CoA (M00307)
Methylcitrate cycle (M00982)
